Pathway: Methane metabolism - Aliivibrio fischeri MJ11
KEGG pathway vfm00680
Organism: Aliivibrio fischeri MJ11 (Prokaryotes > Bacteria > other Gammaproteobacteria > Aliivibrio)
Projected from a reference pathway through KEGG orthologs, so not all of it need apply to this organism.
Class: Metabolism > Energy metabolism

[Serine biosynthesis, glycerate-3P => serine (module M00020, complete in this genome)]
1) 3-Phospho-D-glycerate => 3-Phosphonooxypyruvate. 3-Phospho-D-glycerate + NAD+ <=> 3-Phosphonooxypyruvate + NADH + H+ (R01513, EC 1.1.1.95). Catalysed by D-3-phosphoglycerate dehydrogenase / 2-oxoglutarate reductase: VFMJ11_2211.
2) 3-Phosphonooxypyruvate => O-Phospho-L-serine. O-Phospho-L-serine + 2-Oxoglutarate <=> 3-Phosphonooxypyruvate + L-Glutamate (R04173, EC 2.6.1.52). Catalysed by phosphoserine aminotransferase: serC (VFMJ11_0937).
3) O-Phospho-L-serine => L-Serine. O-Phospho-L-serine + H2O <=> L-Serine + Orthophosphate (R00582, EC 3.1.3.3). Catalysed by phosphoserine phosphatase: VFMJ11_0511.

[Formaldehyde assimilation, serine pathway (module M00346, partly present)]
1) Glycine => L-Serine. 5,10-Methylenetetrahydrofolate + Glycine + H2O <=> Tetrahydrofolate + L-Serine (R00945, EC 2.1.2.1). Catalysed by glycine hydroxymethyltransferase: glyA (VFMJ11_0715).
2) L-Serine => Hydroxypyruvate. L-Serine + Glyoxylate <=> Hydroxypyruvate + Glycine (R00588, EC 2.6.1.45). Catalysed by alanine-glyoxylate transaminase / serine-glyoxylate transaminase / serine-pyruvate transaminase: VFMJ11_0330.
3) Hydroxypyruvate => D-Glycerate. Reaction R01388. No gene is listed for this step.
4) D-Glycerate => 2-Phospho-D-glycerate. Reaction R08572. No gene is listed for this step.
5) 2-Phospho-D-glycerate <=> Phosphoenolpyruvate. 2-Phospho-D-glycerate <=> Phosphoenolpyruvate + H2O (R00658, EC 4.2.1.11). Catalysed by enolase 1/2/3: eno (VFMJ11_2181).
6) Phosphoenolpyruvate => Oxaloacetate. Orthophosphate + Oxaloacetate <=> H2O + Phosphoenolpyruvate + CO2 (R00345, EC 4.1.1.31). Catalysed by phosphoenolpyruvate carboxylase: ppc (VFMJ11_2420).
7) Oxaloacetate => (S)-Malate. (S)-Malate + NAD+ <=> Oxaloacetate + NADH + H+ (R00342, EC 1.1.1.37). Catalysed by malate dehydrogenase: mdh (VFMJ11_0264).
8) (S)-Malate => L-Malyl-CoA. Reaction R01256. No gene is listed for this step.
9) L-Malyl-CoA => Glyoxylate. Reaction R00473. No gene is listed for this step.
10) Glyoxylate => Glycine. Reaction R00588 (VFMJ11_0330), as in step 2 of module M00346.

[Formaldehyde assimilation, xylulose monophosphate pathway (module M00344, partly present)]
1) Formaldehyde => Glycerone. Reaction R01440. No gene is listed for this step.
2) Glycerone => Glycerone phosphate. Reaction R01011. No gene is listed for this step.
3) Glycerone phosphate <=> D-Fructose 1,6-bisphosphate. D-Fructose 1,6-bisphosphate <=> Glycerone phosphate + D-Glyceraldehyde 3-phosphate (R01068, EC 4.1.2.13). Catalysed by fructose-bisphosphate aldolase, class II: fbaA (VFMJ11_0443).
4) D-Fructose 1,6-bisphosphate => D-Fructose 6-phosphate. D-Fructose 1,6-bisphosphate + H2O <=> D-Fructose 6-phosphate + Orthophosphate (R00762, EC 3.1.3.11). Catalysed by fructose-1,6-bisphosphatase II: glpX (VFMJ11_0200); fructose-1,6-bisphosphatase I: fbp (VFMJ11_0252).

[Further reactions]
Acetate <=> Acetyl phosphate. ATP + Acetate <=> ADP + Acetyl phosphate (R00315, EC 2.7.2.1). Catalysed by acetate kinase: ackA_1 (VFMJ11_0875), ackA_2 (VFMJ11_A0921).
Acetyl phosphate <=> Acetyl-CoA. Acetyl-CoA + Orthophosphate <=> CoA + Acetyl phosphate (R00230, EC 2.3.1.8). Catalysed by phosphate acetyltransferase: VFMJ11_0874.
Acetate <=> Acetyl-CoA. ATP + Acetate + CoA <=> AMP + Diphosphate + Acetyl-CoA (R00235, EC 6.2.1.1). Catalysed by acetyl-CoA synthetase: acsA (VFMJ11_2503).
(2R)-3-Sulfolactate => 3-Sulfopyruvate. (2R)-3-Sulfolactate + NAD+ <=> 3-Sulfopyruvate + NADH + H+ (R07136, EC 1.1.1.37). Catalysed by malate dehydrogenase: mdh.
D-Fructose 6-phosphate => D-Fructose 1,6-bisphosphate. ATP + D-Fructose 6-phosphate <=> ADP + D-Fructose 1,6-bisphosphate (R00756, EC 2.7.1.11). Catalysed by 6-phosphofructokinase 1: pfkA (VFMJ11_2462).
L-Serine => 5,10-Methylenetetrahydromethanopterin. L-Serine + 5,6,7,8-Tetrahydromethanopterin <=> 5,10-Methylenetetrahydromethanopterin + Glycine + H2O (R09099, EC 2.1.2.1). Catalysed by glycine hydroxymethyltransferase: glyA.
2-Phospho-D-glycerate <=> 3-Phospho-D-glycerate (R01518, EC 5.4.2.12). Catalysed by 2,3-bisphosphoglycerate-independent phosphoglycerate mutase: gpmI (VFMJ11_0193).
Formate => CO2. Formate + NAD+ <=> H+ + CO2 + NADH (R00519, EC 1.17.1.9). Catalysed by formate dehydrogenase major subunit: VFMJ11_1441, VFMJ11_A0285; formate dehydrogenase iron-sulfur subunit: VFMJ11_1440; formate dehydrogenase subunit gamma: VFMJ11_1439.
Pyruvate => Phosphoenolpyruvate. ATP + Pyruvate + H2O <=> AMP + Phosphoenolpyruvate + Orthophosphate (R00199, EC 2.7.9.2). Catalysed by pyruvate, water dikinase: VFMJ11_1325.
Formaldehyde <=> S-(Hydroxymethyl)glutathione. Glutathione + Formaldehyde <=> S-(Hydroxymethyl)glutathione (R06982, EC 4.4.1.22). Catalysed by S-(hydroxymethyl)glutathione synthase: gfa (VFMJ11_A0021).
S-(Hydroxymethyl)glutathione => S-Formylglutathione. S-(Hydroxymethyl)glutathione + NAD+ <=> S-Formylglutathione + NADH + H+ (R06983, EC 1.1.1.284). Catalysed by S-(hydroxymethyl)glutathione dehydrogenase / alcohol dehydrogenase: VFMJ11_0659, VFMJ11_0663.
S-Formylglutathione => Formate. S-Formylglutathione + H2O <=> Formate + Glutathione (R00527, EC 3.1.2.12). Catalysed by S-formylglutathione hydrolase: fghA (VFMJ11_0658).
Trimethylamine N-oxide => Trimethylamine. Trimethylamine + 2 Ferricytochrome c + H2O <=> Trimethylamine N-oxide + 2 Ferrocytochrome c + 2 H+ (R02560, EC 1.7.2.3). Catalysed by trimethylamine-N-oxide reductase (cytochrome c): torA (VFMJ11_A0336); trimethylamine-N-oxide reductase (cytochrome c): VFMJ11_A0222, VFMJ11_A1109.

[Other genes on the map]
torC (VFMJ11_A0335): trimethylamine-N-oxide reductase c-type cytochrome TorC [K03532]
VFMJ11_1674: chaperone protein TorD [K03533]
VFMJ11_A0223: cytoChrome c-type protein TorY [K07821]

[Modules complete in this genome]
Serine biosynthesis, glycerate-3P => serine (M00020)
